Organism: Fermentimonas caenicola, genome GCA_000953535.1 (Bacteroidota); 6 of 9 orthologous groups of one pathway present.

- SecA, Preprotein translocase subunit SecA (COG0653): ING2E5B_1018 (CEA15771.1, 1101 aa)
- SecG, Protein translocase subunit SecG (COG1314): ING2E5B_2441 (CEA17166.1, 115 aa)
- SecY, Preprotein translocase subunit SecY (COG0201): ING2E5B_0702 (CEA15469.1, 440 aa)
- Srp, Signal recognition particle GTPase Srp/Ffh (COG0541): ING2E5B_1627 (CEA16375.1, 441 aa)
- FtsY, Signal recognition particle GTPase FtsY (COG0552): ING2E5B_0368 (CEA15137.1, 317 aa)
- YidC, Membrane protein insertase Oxa1/YidC/SpoIIIJ (COG0706): ING2E5B_1270 (CEA16020.1, 659 aa)
Not found in this genome: SecB (COG1952), SecE (COG0690), Oxa1 (COG1422)

Pathway or system: Sec pathway.
